L-proline biosynthesis in Gordonia phthalatica

Class: Amino-acid biosynthesis. Proteins placed by automatic annotation (unreviewed entries).

Sub-pathway: L-glutamate 5-semialdehyde from L-glutamate
Step 1 of 2: glutamate 5-kinase (EC 2.7.2.11). Genes: proB (ACH46_08290, A0A0N7FVB8)
  L-glutamate + ATP = L-glutamyl 5-phosphate + ADP [RHEA:14877]
Step 2 of 2: glutamate-5-semialdehyde dehydrogenase (EC 1.2.1.41). Genes: proA (ACH46_13950, A0A0N9MSB7)
  L-glutamate 5-semialdehyde + phosphate + NADP(+) = L-glutamyl 5-phosphate + NADPH + H(+) [RHEA:19541]

Sub-pathway: L-proline from L-glutamate 5-semialdehyde
Step 1 of 1: pyrroline-5-carboxylate reductase (EC 1.5.1.2). Genes: proC (ACH46_17080, A0A0N9NF08)
  L-proline + NAD(+) = (S)-1-pyrroline-5-carboxylate + NADH + 2 H(+) [RHEA:14105]
  L-proline + NADP(+) = (S)-1-pyrroline-5-carboxylate + NADPH + 2 H(+) [RHEA:14109]
